Fructose and mannose metabolism - Antarcticirhabdus aurantiaca
KEGG pathway jav00051
Organism: Antarcticirhabdus aurantiaca (Prokaryotes > Bacteria > Alphaproteobacteria > Antarcticirhabdus)
The steps and any description are KEGG's general ones. This genome's genes are matched to them by orthology.
Class: Metabolism > Carbohydrate metabolism

GDP-Man biosynthesis, Fru-6P => GDP-Man (module M01000, complete in this genome):
1) D-Fructose 6-phosphate <=> D-Mannose 6-phosphate. D-Mannose 6-phosphate <=> D-Fructose 6-phosphate (R00772, EC 5.3.1.8). Catalysed by mannose-1-phosphate guanylyltransferase / mannose-6-phosphate isomerase: OXU80_00345, OXU80_02715.
2) D-Mannose 6-phosphate <=> D-Mannose 1-phosphate (R01818, EC 5.4.2.8). Catalysed by phosphomannomutase: OXU80_00340, OXU80_02710.
3) D-Mannose 1-phosphate => GDP-mannose. GTP + D-Mannose 1-phosphate <=> Diphosphate + GDP-mannose (R00885, EC 2.7.7.13). Catalysed by mannose-1-phosphate guanylyltransferase / mannose-6-phosphate isomerase: OXU80_00345, OXU80_02715.

Further reactions:
  GDP-mannose => GDP-4-dehydro-6-deoxy-D-mannose. GDP-mannose <=> GDP-4-dehydro-6-deoxy-D-mannose + H2O (R00888, EC 4.2.1.47). Catalysed by GDPmannose 4,6-dehydratase: OXU80_00150, gmd (OXU80_00170).
  D-Fructose => D-Fructose 6-phosphate. ATP + D-Fructose <=> ADP + D-Fructose 6-phosphate (R00760, EC 2.7.1.4). Catalysed by fructokinase: OXU80_17085.
  D-Fructose 1,6-bisphosphate => D-Fructose 6-phosphate. D-Fructose 1,6-bisphosphate + H2O <=> D-Fructose 6-phosphate + Orthophosphate (R00762, EC 3.1.3.11). Catalysed by fructose-1,6-bisphosphatase I: OXU80_03280; fructose-1,6-bisphosphatase II / sedoheptulose-1,7-bisphosphatase: glpX (OXU80_11225).
  D-Fructose 1,6-bisphosphate <=> D-Glyceraldehyde 3-phosphate. D-Fructose 1,6-bisphosphate <=> Glycerone phosphate + D-Glyceraldehyde 3-phosphate (R01068, EC 4.1.2.13). Catalysed by fructose-bisphosphate aldolase, class I: OXU80_17115.
  D-Glyceraldehyde 3-phosphate <=> Glycerone phosphate (R01015, EC 5.3.1.1). Catalysed by triosephosphate isomerase (TIM): tpiA (OXU80_12090).
  D-Fructose 1-phosphate <=> Glycerone phosphate + D-Glyceraldehyde (R02568, EC 4.1.2.13). Catalysed by fructose-bisphosphate aldolase, class I: OXU80_17115.
  D-Fructose 1-phosphate => D-Fructose 1,6-bisphosphate. ATP + D-Fructose 1-phosphate <=> ADP + D-Fructose 1,6-bisphosphate (R13203, EC 2.7.1.56). Catalysed by 1-phosphofructokinase: OXU80_08625.
  D-Mannose => D-Mannose 6-phosphate. Protein N(pi)-phospho-L-histidine + D-Mannose <=> Protein histidine + D-Mannose 6-phosphate (R02630, EC 2.7.1.191). Catalysed by mannose PTS system EIIA component: OXU80_01825.
  GDP-mannose => GDP-D-mannuronate. GDP-mannose + H2O + 2 NAD+ <=> GDP-D-mannuronate + 2 NADH + 2 H+ (R00880, EC 1.1.1.132). Catalysed by GDP-mannose 6-dehydrogenase: OXU80_00280.
  GDP-D-mannuronate => (beta-D-Mannuronate)n. GDP-D-mannuronate + (beta-D-Mannuronate)n <=> (beta-D-Mannuronate)n + GDP (R08692, EC 2.4.1.33). Catalysed by mannuronan synthase: OXU80_00285; mannuronan synthase: OXU80_00290.
  L-Rhamnose <=> L-Rhamnulose (R02437, EC 5.3.1.14). Catalysed by L-rhamnose isomerase / sugar isomerase: rhaI (OXU80_22950).
  2,4-Diketo-3-deoxy-L-fuconate => (S)-Lactate. 2,4-Diketo-3-deoxy-L-fuconate + H2O <=> (S)-Lactate + Pyruvate (R10691, EC 3.7.1.26). Catalysed by 2,4-didehydro-3-deoxy-L-rhamnonate hydrolase: OXU80_02355, OXU80_25550.
  alpha-D-Glucose <=> D-Fructose (R00878, EC 5.3.1.5). Catalysed by xylose isomerase: OXU80_00980, xylA (OXU80_03300).
  L-Fuculose 1-phosphate => (S)-Lactaldehyde + Glycerone phosphate. L-Fuculose 1-phosphate <=> Glycerone phosphate + (S)-Lactaldehyde (R02262, EC 4.1.2.17). Catalysed by L-fuculose-phosphate aldolase: OXU80_14500.
  L-Fucose => L-Fucono-1,5-lactone. L-Fucose + NAD+ <=> L-Fucono-1,5-lactone + NADH + H+ (R08926, EC 1.1.1.122). Catalysed by D-threo-aldose 1-dehydrogenase: OXU80_09125.
  L-Fucono-1,5-lactone => L-Fuconate. L-Fucono-1,5-lactone + H2O <=> L-Fuconate (R10689, EC 3.1.1.120). Catalysed by L-fucono-1,5-lactonase: OXU80_27685.
  L-Fuconate => 2-Dehydro-3-deoxy-L-fuconate. L-Fuconate <=> 2-Dehydro-3-deoxy-L-fuconate + H2O (R03688, EC 4.2.1.68). Catalysed by L-fuconate dehydratase: OXU80_02350.
  2-Dehydro-3-deoxy-L-fuconate => 2,4-Diketo-3-deoxy-L-fuconate. 2-Dehydro-3-deoxy-L-fuconate + NAD+ <=> 2,4-Diketo-3-deoxy-L-fuconate + NADH + H+ (R10690, EC 1.1.1.434). Catalysed by 2-dehydro-3-deoxy-L-fuconate 4-dehydrogenase: OXU80_02375.
  alpha-L-Fucopyranose <=> beta-L-Fucopyranose (R10764, EC 5.1.3.29). Catalysed by L-fucose mutarotase: OXU80_15740.
  beta-L-Fucopyranose => L-Fucono-1,5-lactone. beta-L-Fucopyranose + NADP+ <=> L-Fucono-1,5-lactone + NADPH + H+ (R13105, EC 1.1.1.435). Catalysed by L-fucose dehydrogenase: OXU80_02345.
  Mannitol <=> D-Fructose. Mannitol + NAD+ <=> D-Fructose + NADH + H+ (R00868, EC 1.1.1.67). Catalysed by mannitol 2-dehydrogenase: OXU80_00525.
  D-Mannitol 1-phosphate <=> Mannitol. D-Mannitol 1-phosphate + H2O <=> Mannitol + Orthophosphate (R02167, EC 3.1.3.22). Catalysed by mannitol-1-/sugar-/sorbitol-6-phosphatase: OXU80_08970.

Modules complete in this genome:
  GDP-Man biosynthesis, Fru-6P => GDP-Man (M01000)
